Arginine biosynthesis - Candidatus Liberibacter americanus
KEGG pathway lar00220
Organism: Candidatus Liberibacter americanus (Prokaryotes > Bacteria > Alphaproteobacteria > Liberibacter)
Genes are placed on KEGG's reference pathway by orthology. The organism may not use every step.
Class: Metabolism > Amino acid metabolism

Ornithine biosynthesis, glutamate => ornithine (module M00028, complete in this genome):
(1) L-Glutamate => N-Acetyl-L-glutamate. Acetyl-CoA + L-Glutamate <=> CoA + N-Acetyl-L-glutamate (R00259, EC 2.3.1.1). Catalysed by glutamate N-acetyltransferase / amino-acid N-acetyltransferase: argJ (lam_351).
(2) N-Acetyl-L-glutamate => N-Acetyl-L-glutamate 5-phosphate. ATP + N-Acetyl-L-glutamate <=> ADP + N-Acetyl-L-glutamate 5-phosphate (R02649, EC 2.7.2.8). Catalysed by acetylglutamate kinase: argB (lam_114).
(3) N-Acetyl-L-glutamate 5-phosphate => N-Acetyl-L-glutamate 5-semialdehyde. N-Acetyl-L-glutamate 5-semialdehyde + Orthophosphate + NADP+ <=> N-Acetyl-L-glutamate 5-phosphate + NADPH + H+ (R03443, EC 1.2.1.38). Catalysed by N-acetyl-gamma-glutamyl-phosphate reductase: argC (lam_886).
(4) N-Acetyl-L-glutamate 5-semialdehyde => N-Acetylornithine. N-Acetylornithine + 2-Oxoglutarate <=> N-Acetyl-L-glutamate 5-semialdehyde + L-Glutamate (R02283, EC 2.6.1.11). Catalysed by acetylornithine/N-succinyldiaminopimelate aminotransferase: lam_061.
(5) N-Acetylornithine <=> L-Ornithine. N-Acetylornithine + L-Glutamate <=> L-Ornithine + N-Acetyl-L-glutamate (R02282, EC 2.3.1.35). Catalysed by glutamate N-acetyltransferase / amino-acid N-acetyltransferase: argJ.

Arginine biosynthesis, ornithine => arginine (module M00844, complete in this genome):
(1) Carbamoyl phosphate + L-Ornithine => L-Citrulline. Carbamoyl phosphate + L-Ornithine <=> Orthophosphate + L-Citrulline (R01398, EC 2.1.3.3). Catalysed by ornithine carbamoyltransferase: argF (lam_062).
(2) L-Citrulline + L-Aspartate => N-(L-Arginino)succinate. ATP + L-Citrulline + L-Aspartate <=> AMP + Diphosphate + N-(L-Arginino)succinate (R01954, EC 6.3.4.5). Catalysed by argininosuccinate synthase: argG (lam_917).
(3) N-(L-Arginino)succinate => L-Arginine + Fumarate. N-(L-Arginino)succinate <=> Fumarate + L-Arginine (R01086, EC 4.3.2.1). Catalysed by argininosuccinate lyase: argH (lam_278).

Ornithine-ammonia cycle (module M00978, partly present):
(1) Ammonia => L-Glutamine. ATP + L-Glutamate + Ammonia <=> ADP + Orthophosphate + L-Glutamine (R00253, EC 6.3.1.2). Catalysed by glutamine synthetase: glnA (lam_909), glnA (lam_405).
(2) L-Glutamine => Carbamoyl phosphate. 2 ATP + L-Glutamine + HCO3- + H2O <=> 2 ADP + Orthophosphate + L-Glutamate + Carbamoyl phosphate (R00575, EC 6.3.5.5). Catalysed by carbamoyl-phosphate synthase large subunit: carB (lam_068); carbamoyl-phosphate synthase small subunit: carA (lam_048).
(3) Carbamoyl phosphate => L-Citrulline. Reaction R01398 (argF), as in step 1 of module M00844.
(4) L-Citrulline => N-(L-Arginino)succinate. Reaction R01954 (argG), as in step 2 of module M00844.
(5) N-(L-Arginino)succinate => L-Arginine. Reaction R01086 (argH), as in step 3 of module M00844.
(6) L-Arginine => CO2 + Ammonia. Reaction R13308. No gene is listed for this step.

Further reactions:
  L-Glutamate <=> Ammonia. L-Glutamate + NAD+ + H2O <=> 2-Oxoglutarate + Ammonia + NADH + H+ (R00243, EC 1.4.1.2). Catalysed by glutamate dehydrogenase: lam_029.
  L-Glutamine => Ammonia. L-Glutamine + H2O <=> L-Glutamate + Ammonia (R00256, EC 3.5.1.2, 6.3.5.5). Catalysed by glutaminase: glsA (lam_825); carbamoyl-phosphate synthase large subunit: carB; carbamoyl-phosphate synthase small subunit: carA; phosphoribosylformylglycinamidine synthase subunit PurQ / glutaminase: purL (lam_804).
  2-Oxoglutarate => L-Glutamate. L-Aspartate + 2-Oxoglutarate <=> Oxaloacetate + L-Glutamate (R00355, EC 2.6.1.1). Catalysed by aspartate aminotransferase: avtA (lam_1022).

Modules complete in this genome:
  Ornithine biosynthesis, glutamate => ornithine (M00028)
  Arginine biosynthesis, ornithine => arginine (M00844)
